Organism: Posidoniimonas polymericola. Proteins placed by automatic annotation (unreviewed entries).

Sub-pathway: glycine from L-serine
Step 1 of 1: glycine hydroxymethyltransferase (EC 2.1.2.1). Genes: glyA (Pla123a_04810, A0A5C5ZE90)
  (6R)-5,10-methylene-5,6,7,8-tetrahydrofolate + glycine + H2O = (6S)-5,6,7,8-tetrahydrofolate + L-serine [RHEA:15481]

Pathway: glycine biosynthesis (amino-acid biosynthesis) in Posidoniimonas polymericola.
